Organism: Citricoccus muralis. Proteins placed by automatic annotation (unreviewed entries).

Sub-pathway: 5-oxo-4,5-dihydro-2-furylacetate from catechol
Step 3 of 3: muconolactone Delta-isomerase (EC 5.3.3.4). Genes: C8E99_2535 (A0A3D9LFR7)
  (S)-muconolactone = (4,5-dihydro-5-oxofuran-2-yl)-acetate [RHEA:12348]

Pathway: beta-ketoadipate pathway (aromatic compound metabolism) in Citricoccus muralis.
